One subsystem of EMBL GEMs Sorangium cellulosum So ce56 So ce 56, a genome-scale metabolic model of Sorangium cellulosum So ce56 So ce 56: 3 reactions and 5 genes.
The model file names no subsystems; reactions are grouped by the subsystem or pathway that their identifiers have in BiGG, VMH, KEGG or MetaCyc, so a group may be only a fragment of its pathway.

reaction | equation | compartment | EC | gene rule | PMID
L-alanine dehydrogenase | L-Alanine + H2O + NAD+ -> H+ + NADH + Ammonium + Pyruvate | cytosol | 1.4.1.1 | WP_012240761.1 | -
Ornithine transacetylase | N2-Acetyl-L-ornithine + L-Glutamate <-> N-Acetyl-L-glutamate + Ornithine | cytosol | 2.3.1.35 | WP_012235016.1 or WP_012235493.1 | -
Phenylacetate-CoA ligase (hydroxyphenylacetate) | ATP + CoA + 4-Hydroxyphenylacetate -> AMP + Diphosphate + 4 Hydroxyphenylacetyl CoA C29H42N7O18P3S | cytosol | 6.2.1.- | WP_012240453.1 or WP_012241210.1 | -

Genes: WP_012240761.1, WP_012235016.1, WP_012235493.1, WP_012240453.1, WP_012241210.1

Subsystem: Amino Acid Metabolism